Organism: Liparis tanakae. Proteins placed by automatic annotation (unreviewed entries).

Sub-pathway: 5-amino-1-(5-phospho-D-ribosyl)imidazole from N(2)-formyl-N(1)-(5-phospho-D-ribosyl)glycinamide
Step 2 of 2: phosphoribosylformylglycinamidine cyclo-ligase (EC 6.3.3.1); phosphoribosylamine--glycine ligase (EC 6.3.4.13); phosphoribosylglycinamide formyltransferase 1 (EC 2.1.2.2). Genes: GART (EYF80_033345, A0A4Z2GTM8)
  2-formamido-N(1)-(5-O-phospho-beta-D-ribosyl)acetamidine + ATP = 5-amino-1-(5-phospho-beta-D-ribosyl)imidazole + ADP + phosphate + H(+) [RHEA:23032]
  5-phospho-beta-D-ribosylamine + glycine + ATP = N(1)-(5-phospho-beta-D-ribosyl)glycinamide + ADP + phosphate + H(+) [RHEA:17453]
  N(1)-(5-phospho-beta-D-ribosyl)glycinamide + (6R)-10-formyltetrahydrofolate = N(2)-formyl-N(1)-(5-phospho-beta-D-ribosyl)glycinamide + (6S)-5,6,7,8-tetrahydrofolate + H(+) [RHEA:15053]

Sub-pathway: IMP from 5-formamido-1-(5-phospho-D-ribosyl)imidazole-4-carboxamide
Step 1 of 1: IMP cyclohydrolase (EC 3.5.4.10); phosphoribosylaminoimidazolecarboxamide formyltransferase (EC 2.1.2.3). Genes: ATIC (EYF80_015284, A0A4Z2IB11)
  IMP + H2O = 5-formamido-1-(5-phospho-D-ribosyl)imidazole-4-carboxamide [RHEA:18445]
  (6R)-10-formyltetrahydrofolate + 5-amino-1-(5-phospho-beta-D-ribosyl)imidazole-4-carboxamide = 5-formamido-1-(5-phospho-D-ribosyl)imidazole-4-carboxamide + (6S)-5,6,7,8-tetrahydrofolate [RHEA:22192]
  10-formyldihydrofolate + 5-amino-1-(5-phospho-beta-D-ribosyl)imidazole-4-carboxamide = 5-formamido-1-(5-phospho-D-ribosyl)imidazole-4-carboxamide + 7,8-dihydrofolate [RHEA:59144]

Not placed at a step:
Other members. Genes: AIRC (EYF80_049812, A0A4Z2FGX6)

Pathway: IMP biosynthesis via de novo pathway (purine metabolism) in Liparis tanakae.
